Organism: Rattus norvegicus (translated from human by orthology)
Modification: phosphorylation

Substrates and sites (the sources may list a subunit or partner of the modifying enzyme):
Map2k4: Thr259 [PhosphoSite]
Myl12b: Thr19 [SIGNOR; PMID 11781833]; Thr19 [HPRD, PhosphoSite, SIGNOR; PMID 11781833]; Ser20 [HPRD, PhosphoSite]

Enzyme: Map3k12
Protein name: Mitogen-activated protein kinase kinase kinase 12